Organism: Rattus norvegicus (translated from human by orthology)
Evidence: text mining, prediction, high-throughput screens or automatic expansion of pathway diagrams; not curated as such by hand

Text-mined or predicted regulation:
- Nr2c1 (Nuclear receptor subfamily 2 group C member 1) induces transcription of [this gene product] [ExTRI; PMID 21408158]
- Nr2e3 induces transcription of [this gene product] [ExTRI; PMID 21408158]
- Zfp263 regulates transcription of [this gene product] [PAZAR, DoRothEA confidence D; PMID 19887448]
- Transcription factors without a cited paper, each regulates transcription of [this gene product]: A0A8I5ZMQ8, Ets1, Fos, Foxa1, Gata3, Hnf4a, Mitf, Prdm14, Tal1 [PAZAR, DoRothEA confidence D]; Tead2 [ReMap, DoRothEA confidence D]

Target: A6K9I7
Identifier: A6K9I7